Methylamine degradation in Actinoplanes regularis

Class: One-carbon metabolism. Proteins placed by automatic annotation (unreviewed entries).

Other members. Genes: SAMN06264365_109231 (A0A239BKA5)
